A KEGG organism pathway
Organism: Xylocopilactobacillus apis (Prokaryotes > Bacteria > Bacilli > Xylocopilactobacillus)
Genes are placed on KEGG's reference pathway by orthology. The organism may not use every step.

## Reaction sequence 1
1. Pantothenate => D-4'-Phosphopantothenate. ATP + Pantothenate <=> ADP + D-4'-Phosphopantothenate (R03018, EC 2.7.1.33). Catalysed by type I pantothenate kinase: coaA (KIMC2_02300).
2. D-4'-Phosphopantothenate => (R)-4'-Phosphopantothenoyl-L-cysteine. CTP + D-4'-Phosphopantothenate + L-Cysteine <=> CMP + Diphosphate + (R)-4'-Phosphopantothenoyl-L-cysteine (R04231, EC 6.3.2.5). Catalysed by phosphopantothenoylcysteine decarboxylase / phosphopantothenate---cysteine ligase: coaBC (KIMC2_01300).
3. (R)-4'-Phosphopantothenoyl-L-cysteine => Pantetheine 4'-phosphate. (R)-4'-Phosphopantothenoyl-L-cysteine <=> Pantetheine 4'-phosphate + CO2 (R03269, EC 4.1.1.36). Catalysed by phosphopantothenoylcysteine decarboxylase / phosphopantothenate---cysteine ligase: coaBC.
4. Pantetheine 4'-phosphate <=> Dephospho-CoA. ATP + Pantetheine 4'-phosphate <=> Diphosphate + Dephospho-CoA (R03035, EC 2.7.7.3). Catalysed by pantetheine-phosphate adenylyltransferase: coaD (KIMC2_17620).
5. Dephospho-CoA => CoA. ATP + Dephospho-CoA <=> ADP + CoA (R00130, EC 2.7.1.24). Catalysed by dephospho-CoA kinase: coaE (KIMC2_09550).

## Further reactions
  2-Dehydropantoate <=> (R)-Pantoate. (R)-Pantoate + NADP+ <=> 2-Dehydropantoate + NADPH + H+ (R02472, EC 1.1.1.169). Catalysed by 2-dehydropantoate 2-reductase: KIMC2_09440.
  L-Valine <=> 3-Methyl-2-oxobutanoic acid. L-Valine + 2-Oxoglutarate <=> 3-Methyl-2-oxobutanoic acid + L-Glutamate (R01214, EC 2.6.1.42). Catalysed by branched-chain amino acid aminotransferase: bcaT (KIMC2_07580).
  Pyruvate => (S)-2-Acetolactate. (S)-2-Acetolactate + CO2 <=> 2 Pyruvate (R00226, EC 2.2.1.6). Catalysed by acetolactate synthase I/II/III large subunit: KIMC2_05370.
  Pantetheine => Pantetheine 4'-phosphate. ATP + Pantetheine <=> ADP + Pantetheine 4'-phosphate (R02971, EC 2.7.1.33). Catalysed by type I pantothenate kinase: coaA.
  N-((R)-Pantothenoyl)-L-cysteine => (R)-4'-Phosphopantothenoyl-L-cysteine. ATP + N-((R)-Pantothenoyl)-L-cysteine <=> ADP + (R)-4'-Phosphopantothenoyl-L-cysteine (R04391, EC 2.7.1.33). Catalysed by type I pantothenate kinase: coaA.

The pathway described above: Pantothenate and CoA biosynthesis - Xylocopilactobacillus apis
KEGG pathway xak00770
Class: Metabolism > Metabolism of cofactors and vitamins

## Modules complete in this genome
  Coenzyme A biosynthesis, pantothenate => CoA (M00120)
